Organism: Tropicibacter oceani YMD87, genome GCF_029958925.1 (Alphaproteobacteria); 9 of 14 orthologous groups of one pathway present.

- GlnS, Glutamyl-tRNA synthetase (COG0008; EC 6.1.1.17): QF118_RS04295 (WP_282301414.1, 444 aa), QF118_RS11940 (WP_282299281.1, 280 aa), QF118_RS14620 (WP_282299775.1, 467 aa)
- HemB, Delta-aminolevulinic acid dehydratase (porphobilinogen synthase) (COG0113; EC 4.2.1.24): QF118_RS13540 (WP_282299579.1, 332 aa)
- HemC, Porphobilinogen deaminase (COG0181; EC 2.5.1.61): QF118_RS07330 (WP_282301973.1, 316 aa)
- HemD, Uroporphyrinogen-III synthase (COG1587; EC 4.2.1.75): QF118_RS03040 (WP_282301177.1, 240 aa)
- HemE, Uroporphyrinogen-III decarboxylase (COG0407; EC 4.1.1.37): QF118_RS07335 (WP_282301974.1, 343 aa)
- HemF, Coproporphyrinogen III oxidase, oxygen-dependent (COG0408; EC 1.3.3.3): QF118_RS07285 (WP_282301966.1, 296 aa)
- HemN, Coproporphyrinogen III oxidase, SAM-dependent (COG0635; EC 1.3.98.3): QF118_RS03275 (WP_282302391.1, 385 aa), QF118_RS18375 (WP_282300488.1, 451 aa)
- HemJ, Protoporphyrinogen oxidase HemJ (COG1981; EC 1.3.99.-): QF118_RS02440 (WP_282301056.1, 136 aa)
- HemH, Protoheme ferro-lyase (ferrochelatase) (COG0276; EC 4.99.1.1): QF118_RS03445 (WP_282301254.1, 353 aa)
Not found in this genome: HemA (COG0373), HemL (COG0001), FldA (COG0716), HemY (COG1232), CysG2 (COG1648)

Pathway or system: Heme biosynthesis.
